Energy Metabolism in Alkaliphilus oremlandii OhILAs
Subsystem of EMBL GEMs Alkaliphilus oremlandii OhILAs, a genome-scale metabolic model of Alkaliphilus oremlandii OhILAs. It holds 7 reactions and 11 genes.
The model file names no subsystems; reactions are grouped by the subsystem or pathway that their identifiers have in BiGG, VMH, KEGG or MetaCyc, so a group may be only a fragment of its pathway.

reaction | equation | compartment | EC | gene rule | PMID
FERIRDe: Quinon:iron(III) oxidoreductase | 2 Fe3+ [extracellular space] + Ubiquinol [cytosol] -> 2 Fe2+ [extracellular space] + 2 H+ [extracellular space] + Ubiquinone [cytosol] | several | - | - | -
NADHDH: NADH dehydrogenase | 3 H+ [cytosol] + NADH [cytosol] + Ubiquinone [cytosol] -> NAD+ [cytosol] + 2 H+ [extracellular space] + Ubiquinol [cytosol] | several | - | WP_012158787.1 or WP_012158849.1 or WP_012160091.1 | -
HYDFDN: Ferredoxin NADH linked hydrogenase | 3 H+ + NADH + Ferredoxin (reduced form 4:2) -> 2 H2 + NAD+ + Ferredoxin (oxidized form 4:2) | cytosol | - | (WP_012158153.1 and WP_012158848.1 and WP_012158849.1) or (WP_012158787.1 and WP_012160091.1 and WP_041718999.1) | -
HYDFDN2r: Ferredoxin NADPH linked hydrogenase | 2 H2 + NADP+ + Ferredoxin (oxidized form 4:2) <-> 3 H+ + NADPH + Ferredoxin (reduced form 4:2) | cytosol | - | WP_012158787.1 and WP_012160091.1 and WP_041718999.1 | -
NADFADOR: NAD:FAD oxidoreductase | FADH2 + 2 NAD+ + Ferredoxin (reduced form 4:2) <-> FAD + 2 NADH + Ferredoxin (oxidized form 4:2) | cytosol | - | WP_012157977.1 and WP_012157978.1 | -
RDXR: Rubredoxin oxidoreductase | NADH + 2 Rubredoxin oxidized -> H+ + NAD+ + 2 Rubredoxin reduced | cytosol | - | WP_012158754.1 and WP_041719295.1 | -
ROO: Rubredoxin oxygen reductase | 4 H+ + O2 + 4 Rubredoxin reduced -> 2 H2O + 4 Rubredoxin oxidized | cytosol | - | WP_012159800.1 and WP_041719295.1 | -